Tetrahydrofolate biosynthesis in Providencia heimbachae ATCC 35613

Class: Cofactor biosynthesis. Proteins placed by automatic annotation (unreviewed entries).

Sub-pathway: 2-amino-4-hydroxy-6-hydroxymethyl-7,8-dihydropteridine diphosphate from 7,8-dihydroneopterin triphosphate
Step 3 of 4: dihydroneopterin aldolase (EC 4.1.2.25); 7,8-dihydroneopterin epimerase (EC 5.1.99.8). Genes: M998_1326 (A0A1B7JYT3)
  7,8-dihydroneopterin = 6-hydroxymethyl-7,8-dihydropterin + glycolaldehyde [RHEA:10540]
  7,8-dihydroneopterin = 7,8-dihydromonapterin [RHEA:45328]

Sub-pathway: 7,8-dihydrofolate from 2-amino-4-hydroxy-6-hydroxymethyl-7,8-dihydropteridine diphosphate and 4-aminobenzoate
Step 1 of 2: dihydropteroate synthase (EC 2.5.1.15). Genes: M998_1803 (A0A1B7JVY2)
  (7,8-dihydropterin-6-yl)methyl diphosphate + 4-aminobenzoate = 7,8-dihydropteroate + diphosphate [RHEA:19949]
Step 2 of 2: tetrahydrofolate synthase (EC 6.3.2.17); dihydrofolate synthase (EC 6.3.2.12). Genes: M998_3614 (A0A1B7JJT4)
  (6S)-5,6,7,8-tetrahydrofolyl-(gamma-L-Glu)(n) + L-glutamate + ATP = (6S)-5,6,7,8-tetrahydrofolyl-(gamma-L-Glu)(n+1) + ADP + phosphate + H(+) [RHEA:10580]
  7,8-dihydropteroate + L-glutamate + ATP = 7,8-dihydrofolate + ADP + phosphate + H(+) [RHEA:23584]
  (6R)-5,10-methylenetetrahydrofolyl-(gamma-L-Glu)(n) + L-glutamate + ATP = (6R)-5,10-methylenetetrahydrofolyl-(gamma-L-Glu)(n+1) + ADP + phosphate + H(+) [RHEA:51912]
  10-formyltetrahydrofolyl-(gamma-L-Glu)(n) + L-glutamate + ATP = 10-formyltetrahydrofolyl-(gamma-L-Glu)(n+1) + ADP + phosphate + H(+) [RHEA:51904]

Sub-pathway: 5,6,7,8-tetrahydrofolate from 7,8-dihydrofolate
Step 1 of 1: dihydrofolate reductase (EC 1.5.1.3). Genes: M998_1306 (A0A1B7JZ22)
  (6S)-5,6,7,8-tetrahydrofolate + NADP(+) = 7,8-dihydrofolate + NADPH + H(+) [RHEA:15009]

Not placed at a step:
Other members. Genes: M998_3126 (A0A1B7JMQ1)
